Flp/Tad pili in Prauserella marina DSM 45268

Genome GCF_002240355.1 (Actinomycetota); 5 of 12 orthologous groups present.

- CpaB, Flp/Tad pilus assembly protein CpaB/RcpC (COG3745): BAY61_RS27555 (WP_091803661.1, 224 aa)
- CpaE, Flp/Tad pilus assembly ATPase CpaE/TadZ, contains N-terminal REC/TadZ_N domain (COG4963): BAY61_RS29285 (WP_245865534.1, 374 aa)
- CpaF, Flp/Tad pilus assembly ATPase CpaF/TadA (COG4962): BAY61_RS18245 (WP_091808818.1, 469 aa), BAY61_RS29275 (WP_245865532.1, 394 aa)
- TadB, Flp/Tad pilus assembly platform protein TadB (COG4965): BAY61_RS18240 (WP_245866229.1, 296 aa), BAY61_RS29270 (WP_170140167.1, 273 aa)
- TadC, Flp/Tad pilus assembly platform protein TadC (COG2064): BAY61_RS29265 (WP_091802893.1, 248 aa)
Not found in this genome: CpaA (COG4960), CpaC (COG4964), Flp (COG3847), RcpB (COG6008), TadD (COG5010), TadE (COG4961), TadF (COG6007)
